PlantSEED subsystem: Calvin-Benson-Bassham cycle

Organism: Ricinus communis. PlantSEED functional roles with their genes and reactions; genes were assigned by protein similarity to curated Arabidopsis enzymes.

Fructose-bisphosphate aldolase class I (EC 4.1.2.13)
  genes: 30131.m007128, 28623.m000391, 29660.m000779, 30154.m001149, 29988.m000122, 29092.m000460
  beta-D-Fructose 1,6-bisphosphate <=> Glycerone-phosphate + Glyceraldehyde3-phosphate
  Sedoheptulose 1,7-bisphosphate <=> Glycerone-phosphate + D-Erythrose4-phosphate
Triosephosphate isomerase (EC 5.3.1.1)
  genes: 29711.m000323, 27383.m000156, 32915.m000014
  Glyceraldehyde3-phosphate <=> Glycerone-phosphate
Sedoheptulose-1,7-bisphosphatase (EC 3.1.3.37)
  genes: 29610.m000407
  H2O + Sedoheptulose 1,7-bisphosphate => Phosphate + Sedoheptulose7-phosphate
Transketolase (EC 2.2.1.1)
  genes: 30174.m008857, 28507.m000160
  Glyceraldehyde3-phosphate + beta-D-Fructose 6-phosphate <=> D-Xylulose5-phosphate + D-Erythrose4-phosphate
  Glyceraldehyde3-phosphate + Sedoheptulose7-phosphate <=> ribose-5-phosphate + D-Xylulose5-phosphate
Ribose 5-phosphate isomerase A (EC 5.3.1.6)
  genes: 29932.m000590, 30128.m008607
  ribose-5-phosphate <=> D-Ribulose5-phosphate
Phosphoribulokinase (EC 2.7.1.19)
  genes: 30068.m002669
  ATP + D-Ribulose5-phosphate <=> ADP + H+ + D-Ribulose 1,5-bisphosphate
Protein CP12, regulation of Calvin cycle via association/dissociation of PRK/CP12/GAPDH complex
  genes: 30170.m014244, 30076.m004658
  NADP + Phosphate + Glyceraldehyde3-phosphate <=> NADPH + H+ + 1,3-Bisphospho-D-glycerate
  ATP + D-Ribulose5-phosphate <=> ADP + H+ + D-Ribulose 1,5-bisphosphate
Ribulose bisphosphate carboxylase large chain (EC 4.1.1.39)
  genes: 30185.m000928, 30063.m001449, 30184.m001172, 29923.m000793, 30061.m000288
  O2 + D-Ribulose 1,5-bisphosphate => 2 H+ + 3-Phosphoglycerate + 2-Phosphoglycolate
  H2O + CO2 + D-Ribulose 1,5-bisphosphate <=> 2 H+ + 2 3-Phosphoglycerate
Ribulose bisphosphate carboxylase small chain (EC 4.1.1.39)
  genes: 29974.m000232, 29763.m000188, 27524.m000290, 29763.m000189, 30167.m000889
  O2 + D-Ribulose 1,5-bisphosphate => 2 H+ + 3-Phosphoglycerate + 2-Phosphoglycolate
  H2O + CO2 + D-Ribulose 1,5-bisphosphate <=> 2 H+ + 2 3-Phosphoglycerate
Phosphoglycerate kinase (EC 2.7.2.3)
  genes: 30169.m006297, 30169.m006296
  ATP + 3-Phosphoglycerate <=> ADP + 1,3-Bisphospho-D-glycerate
NADPH-dependent glyceraldehyde-3-phosphate dehydrogenase (EC 1.2.1.13)
  genes: 30131.m006931, 30170.m013796
  NADP + Phosphate + Glyceraldehyde3-phosphate <=> NADPH + H+ + 1,3-Bisphospho-D-glycerate
Fructose-1,6-bisphosphatase, type I (EC 3.1.3.11)
  genes: 29576.m000229, 27798.m000608, 29506.m000172
  H2O + beta-D-Fructose 1,6-bisphosphate <=> Phosphate + beta-D-Fructose 6-phosphate
Ribulose-phosphate 3-epimerase (EC 5.1.3.1)
  genes: 27960.m000033, 30190.m010953, 30138.m004049
  D-Ribulose5-phosphate <=> D-Xylulose5-phosphate

Class: Central Carbon

MetaCyc pathways covered: Calvin-Benson-Bassham cycle